GDP-L-fucose biosynthesis via de novo pathway in Microcella alkalica

Class: Nucleotide-sugar biosynthesis. Proteins placed by automatic annotation (unreviewed entries).

Sub-pathway: GDP-L-fucose from GDP-alpha-D-mannose
Step 2 of 2: GDP-L-fucose synthase (EC 1.1.1.271). Genes: fcl (FHX53_001745, A0A839EA76)
  GDP-beta-L-fucose + NADP(+) = GDP-4-dehydro-alpha-D-rhamnose + NADPH + H(+) [RHEA:18885]
